Organism: Wigglesworthia glossinidia endosymbiont of Glossina brevipalpis. Proteins placed by automatic annotation (unreviewed entries).

Sub-pathway: NAD(+) from deamido-NAD(+) (ammonia route)
Step 1 of 1: NAD(+) synthase (EC 6.3.1.5). Genes: nadE (Q8D2L2)
  deamido-NAD(+) + NH4(+) + ATP = AMP + diphosphate + NAD(+) + H(+) [RHEA:21188]

Not placed at a step:
Other members. Genes: nadC (Q8D2N0)

Pathway: NAD(+) biosynthesis (cofactor biosynthesis) in Wigglesworthia glossinidia endosymbiont of Glossina brevipalpis.
